Pantothenate and CoA biosynthesis - Streptomyces californicus
KEGG pathway scal00770
Organism: Streptomyces californicus (Prokaryotes > Bacteria > Actinomycetota > Streptomyces)
Projected from a reference pathway through KEGG orthologs, so not all of it need apply to this organism.
Only part of this genome's gene assignments is listed here.
Class: Metabolism > Metabolism of cofactors and vitamins

## Coenzyme A biosynthesis, pantothenate => CoA (module M00120, complete in this genome)
1) Pantothenate => D-4'-Phosphopantothenate. ATP + Pantothenate <=> ADP + D-4'-Phosphopantothenate (R03018, EC 2.7.1.33). Catalysed by type I pantothenate kinase: I6J39_21660; type III pantothenate kinase: I6J39_19665.
2) D-4'-Phosphopantothenate => (R)-4'-Phosphopantothenoyl-L-cysteine. CTP + D-4'-Phosphopantothenate + L-Cysteine <=> CMP + Diphosphate + (R)-4'-Phosphopantothenoyl-L-cysteine (R04231, EC 6.3.2.5). Catalysed by phosphopantothenoylcysteine decarboxylase / phosphopantothenate---cysteine ligase: coaBC (I6J39_04480).
3) (R)-4'-Phosphopantothenoyl-L-cysteine => Pantetheine 4'-phosphate. (R)-4'-Phosphopantothenoyl-L-cysteine <=> Pantetheine 4'-phosphate + CO2 (R03269, EC 4.1.1.36). Catalysed by phosphopantothenoylcysteine decarboxylase / phosphopantothenate---cysteine ligase: coaBC.
4) Pantetheine 4'-phosphate <=> Dephospho-CoA. ATP + Pantetheine 4'-phosphate <=> Diphosphate + Dephospho-CoA (R03035, EC 2.7.7.3). Catalysed by pantetheine-phosphate adenylyltransferase: coaD (I6J39_26180).
5) Dephospho-CoA => CoA. ATP + Dephospho-CoA <=> ADP + CoA (R00130, EC 2.7.1.24). Catalysed by dephospho-CoA kinase: I6J39_06940.

## Pantothenate biosynthesis, valine/L-aspartate => pantothenate (module M00119, partly present)
1) L-Valine <=> 3-Methyl-2-oxobutanoic acid. L-Valine + 2-Oxoglutarate <=> 3-Methyl-2-oxobutanoic acid + L-Glutamate (R01214, EC 2.6.1.42). Catalysed by branched-chain amino acid aminotransferase: I6J39_04830, I6J39_25805.
2) 3-Methyl-2-oxobutanoic acid => 2-Dehydropantoate. 5,10-Methylenetetrahydrofolate + 3-Methyl-2-oxobutanoic acid + H2O <=> Tetrahydrofolate + 2-Dehydropantoate (R01226, EC 2.1.2.11). Catalysed by 3-methyl-2-oxobutanoate hydroxymethyltransferase: panB (I6J39_08335).
3) 2-Dehydropantoate <=> (R)-Pantoate. Reaction R02472.
4) New starting compound: L-Aspartate => beta-Alanine. L-Aspartate <=> beta-Alanine + CO2 (R00489, EC 4.1.1.11). Catalysed by aspartate 1-decarboxylase: I6J39_27650, I6J39_32015.
5) (R)-Pantoate + beta-Alanine => Pantothenate. ATP + (R)-Pantoate + beta-Alanine <=> AMP + Diphosphate + Pantothenate (R02473, EC 6.3.2.1). Catalysed by pantoate--beta-alanine ligase: I6J39_19650.

## Further reactions
3-Aminopropanal => beta-Alanine. 3-Aminopropanal + NAD+ + H2O <=> beta-Alanine + NADH + H+ (R00904, EC 1.2.1.3). Catalysed by aldehyde dehydrogenase (NAD+): I6J39_04430, I6J39_05670, I6J39_08725, I6J39_19450, I6J39_22580.
CoA + Apo-[acyl-carrier protein] => Acyl-carrier protein + Adenosine 3',5'-bisphosphate. CoA + Apo-[acyl-carrier protein] <=> Adenosine 3',5'-bisphosphate + Acyl-carrier protein (R01625, EC 2.7.8.7, 2.7.8.-). Catalysed by holo-[acyl-carrier protein] synthase: I6J39_21745; enterobactin synthetase component D / holo-[acyl-carrier protein] synthase: I6J39_32480; 4'-phosphopantetheinyl transferase: I6J39_09740.
Pyruvate => (S)-2-Acetolactate. (S)-2-Acetolactate + CO2 <=> 2 Pyruvate (R00226, EC 2.2.1.6). Catalysed by acetolactate synthase I/II/III large subunit: I6J39_03680, I6J39_11115, I6J39_25725; acetolactate synthase I/III small subunit: ilvN (I6J39_25730).
(S)-2-Acetolactate => (R)-2,3-Dihydroxy-3-methylbutanoate. (R)-2,3-Dihydroxy-3-methylbutanoate + NADP+ <=> (S)-2-Acetolactate + NADPH + H+ (R04439, EC 1.1.1.86). Catalysed by ketol-acid reductoisomerase: ilvC (I6J39_25735).
(R)-2,3-Dihydroxy-3-methylbutanoate => 3-Methyl-2-oxobutanoic acid. (R)-2,3-Dihydroxy-3-methylbutanoate <=> 3-Methyl-2-oxobutanoic acid + H2O (R04441, EC 4.2.1.9). Catalysed by dihydroxy-acid dehydratase: ilvD (I6J39_19785).
5,6-Dihydrouracil => 3-Ureidopropionate. 5,6-Dihydrouracil + H2O <=> 3-Ureidopropionate (R02269, EC 3.5.2.2). Catalysed by dihydropyrimidinase: hydA (I6J39_29625).
3-Ureidopropionate => beta-Alanine. 3-Ureidopropionate + H2O <=> beta-Alanine + CO2 + Ammonia (R00905, EC 3.5.1.6). Catalysed by beta-ureidopropionase: I6J39_29615; beta-ureidopropionase / N-carbamoyl-L-amino-acid hydrolase: I6J39_12785.
Pantetheine => Pantetheine 4'-phosphate. ATP + Pantetheine <=> ADP + Pantetheine 4'-phosphate (R02971, EC 2.7.1.33). Catalysed by type I pantothenate kinase: I6J39_21660; type III pantothenate kinase: I6J39_19665.
N-((R)-Pantothenoyl)-L-cysteine => (R)-4'-Phosphopantothenoyl-L-cysteine. ATP + N-((R)-Pantothenoyl)-L-cysteine <=> ADP + (R)-4'-Phosphopantothenoyl-L-cysteine (R04391, EC 2.7.1.33). Catalysed by type I pantothenate kinase: I6J39_21660; type III pantothenate kinase: I6J39_19665.

## Modules complete in this genome
Valine/isoleucine biosynthesis, pyruvate => valine / 2-oxobutanoate => isoleucine (M00019)
Coenzyme A biosynthesis, pantothenate => CoA (M00120)
